Organism: Reinekea forsetii. Proteins placed by automatic annotation (unreviewed entries).

Sub-pathway: formate from pyruvate
Step 1 of 1: formate C-acetyltransferase (EC 2.3.1.54). Genes: REIFOR_00828 (A0A2K8KSW2)
  formate + acetyl-CoA = pyruvate + CoA [RHEA:11844]

Pathway: pyruvate fermentation (fermentation) in Reinekea forsetii.
